A KEGG organism pathway
Organism: Ochrobactrum quorumnocens (Prokaryotes > Bacteria > Alphaproteobacteria > Ochrobactrum)
Derived from the reference map by orthology, which does not show that the pathway is active here.

## Reaction sequence 1
1. Pyruvate + Thiamin diphosphate => 2-(alpha-Hydroxyethyl)thiamine diphosphate. Pyruvate + Thiamin diphosphate <=> 2-(alpha-Hydroxyethyl)thiamine diphosphate + CO2 (R00014, EC 1.2.4.1). Catalysed by pyruvate dehydrogenase E1 component subunit alpha: pdhA (CES85_1266); pyruvate dehydrogenase E1 component subunit beta: pdhB (CES85_1265); pyruvate dehydrogenase E1 component: CES85_3278.
2. 2-(alpha-Hydroxyethyl)thiamine diphosphate + Enzyme N6-(lipoyl)lysine <=> [Dihydrolipoyllysine-residue acetyltransferase] S-acetyldihydrolipoyllysine + Thiamin diphosphate (R03270, EC 1.2.4.1). Catalysed by pyruvate dehydrogenase E1 component subunit alpha: pdhA; pyruvate dehydrogenase E1 component subunit beta: pdhB; pyruvate dehydrogenase E1 component: CES85_3278.
3. [Dihydrolipoyllysine-residue acetyltransferase] S-acetyldihydrolipoyllysine <=> Acetyl-CoA + Enzyme N6-(dihydrolipoyl)lysine. Acetyl-CoA + Enzyme N6-(dihydrolipoyl)lysine <=> CoA + [Dihydrolipoyllysine-residue acetyltransferase] S-acetyldihydrolipoyllysine (R02569, EC 2.3.1.12). Catalysed by pyruvate dehydrogenase E2 component (dihydrolipoyllysine-residue acetyltransferase): CES85_1264, CES85_3445.
  Alternative to steps 1-3: Pyruvate => Acetyl-CoA. Pyruvate + CoA + NAD+ <=> Acetyl-CoA + CO2 + NADH + H+ (R00209, EC 1.2.1.104). Catalysed by pyruvate dehydrogenase E1 component subunit alpha: pdhA; pyruvate dehydrogenase E1 component subunit beta: pdhB; pyruvate dehydrogenase E1 component: CES85_3278; dihydrolipoyl dehydrogenase: CES85_1261, CES85_2506, CES85_4240; pyruvate dehydrogenase E2 component (dihydrolipoyllysine-residue acetyltransferase): CES85_1264, CES85_3445.
4. Enzyme N6-(dihydrolipoyl)lysine <=> Enzyme N6-(lipoyl)lysine. Enzyme N6-(dihydrolipoyl)lysine + NAD+ <=> Enzyme N6-(lipoyl)lysine + NADH + H+ (R07618, EC 1.8.1.4). Catalysed by dihydrolipoyl dehydrogenase: CES85_1261, CES85_2506, CES85_4240.

## Reaction sequence 2
1. (S)-Malate <=> Pyruvate + CO2. (S)-Malate + NADP+ <=> Pyruvate + CO2 + NADPH + H+ (R00216, EC 1.1.1.40). Catalysed by malate dehydrogenase (oxaloacetate-decarboxylating)(NADP+): dme (CES85_1133), CES85_3147, tme (CES85_0161).
2. Pyruvate <=> Phosphoenolpyruvate. ATP + Pyruvate + Orthophosphate <=> AMP + Phosphoenolpyruvate + Diphosphate (R00206, EC 2.7.9.1). Catalysed by pyruvate, orthophosphate dikinase: ppdK (CES85_0575).

## Further reactions
  Acetyl-CoA <=> Acetyl phosphate. Acetyl-CoA + Orthophosphate <=> CoA + Acetyl phosphate (R00230, EC 2.3.1.8). Catalysed by phosphate acetyltransferase: pta (CES85_2883).
  Oxaloacetate <=> (S)-Malate. (S)-Malate + NAD+ <=> Oxaloacetate + NADH + H+ (R00342, EC 1.1.1.37). Catalysed by malate dehydrogenase: mdh (CES85_2514).
  Phosphoenolpyruvate => Pyruvate. ATP + Pyruvate <=> ADP + Phosphoenolpyruvate (R00200, EC 2.7.1.40). Catalysed by pyruvate kinase: pyk (CES85_2134).
  Acetate <=> Acetyl adenylate. ATP + Acetate <=> Diphosphate + Acetyl adenylate (R00316, EC 6.2.1.1). Catalysed by acetyl-CoA synthetase: acs (CES85_2199).
  Acetyl adenylate <=> Acetyl-CoA. Acetyl adenylate + CoA <=> AMP + Acetyl-CoA (R00236, EC 6.2.1.1). Catalysed by acetyl-CoA synthetase: acs.
  Acetyl-CoA => Acetoacetyl-CoA. 2 Acetyl-CoA <=> CoA + Acetoacetyl-CoA (R00238, EC 2.3.1.9). Catalysed by acetyl-CoA C-acetyltransferase: thlA (CES85_5708), CES85_2157, CES85_4446, CES85_3528, CES85_5655, CES85_1901, CES85_5682.
  Acetyl-CoA => (S)-Malate. (S)-Malate + CoA <=> Acetyl-CoA + H2O + Glyoxylate (R00472, EC 2.3.3.9). Catalysed by malate synthase: glcB (CES85_2026).
  Pyruvate => Oxaloacetate. ATP + Pyruvate + HCO3- <=> ADP + Orthophosphate + Oxaloacetate (R00344, EC 6.4.1.1). Catalysed by pyruvate carboxylase: pyc (CES85_2169).
  Pyruvate => Acetate. Pyruvate + Ubiquinone + H2O <=> Acetate + Ubiquinol + CO2 (R03145, EC 1.2.5.1). Catalysed by pyruvate dehydrogenase (quinone): CES85_2613.
  Acetate <=> Acetyl-CoA. Succinyl-CoA + Acetate <=> Acetyl-CoA + Succinate (R10343, EC 2.8.3.18). Catalysed by succinyl-CoA:acetate CoA-transferase: CES85_1181.
  Acetyl-CoA => Malonyl-CoA. ATP + Acetyl-CoA + HCO3- <=> ADP + Orthophosphate + Malonyl-CoA (R00742, EC 6.4.1.2). Catalysed by acetyl-CoA carboxylase, biotin carboxylase subunit: accC (CES85_0977); acetyl-CoA carboxylase carboxyl transferase subunit alpha: accA (CES85_2542); acetyl-CoA carboxylase carboxyl transferase subunit beta: accD (CES85_2651); acetyl-CoA carboxylase biotin carboxyl carrier protein: accB (CES85_0978); acetyl-CoA/propionyl-CoA/long-chain acyl-CoA carboxylase, biotin carboxylase, biotin carboxyl carrier protein: CES85_3332.
  Acetyl-CoA <=> Acetate. Acetyl-CoA + Propanoate <=> Acetate + Propanoyl-CoA (R00928, EC 2.8.3.1). Catalysed by propionate CoA-transferase: CES85_2561.
  Acetyl-CoA => alpha-Isopropylmalate. alpha-Isopropylmalate + CoA <=> Acetyl-CoA + 3-Methyl-2-oxobutanoic acid + H2O (R01213, EC 2.3.3.13). Catalysed by 2-isopropylmalate synthase: CES85_3668, CES85_0715, CES85_1800.
  (R)-Lactate => Pyruvate. (R)-Lactate + 2 Ferricytochrome c <=> Pyruvate + 2 Ferrocytochrome c + 2 H+ (R00197, EC 1.1.2.4). Catalysed by D-lactate dehydrogenase (cytochrome): CES85_1546.
  Oxaloacetate <=> Phosphoenolpyruvate. ATP + Oxaloacetate <=> ADP + Phosphoenolpyruvate + CO2 (R00341, EC 4.1.1.49). Catalysed by phosphoenolpyruvate carboxykinase (ATP): pckA (CES85_2617).
  Phosphoenolpyruvate => Pyruvate. Nucleoside triphosphate + Pyruvate <=> NDP + Phosphoenolpyruvate (R02320, EC 2.7.1.40). Catalysed by pyruvate kinase: pyk.
  (S)-Malate <=> Fumarate. (S)-Malate <=> Fumarate + H2O (R01082, EC 4.2.1.2). Catalysed by fumarate hydratase, class I: CES85_1025; fumarate hydratase, class II: fumC (CES85_4829).
  (S)-Lactate => Pyruvate. (S)-Lactate + 2 Ferricytochrome c <=> Pyruvate + 2 Ferrocytochrome c + 2 H+ (R00196, EC 1.1.2.3). Catalysed by L-lactate dehydrogenase (cytochrome): CES85_1862.
  Ethanol <=> Acetaldehyde. Ethanol + NADP+ <=> Acetaldehyde + NADPH + H+ (R00746, EC 1.1.1.2). Catalysed by alcohol dehydrogenase (NADP+): adhc1 (CES85_2940).
  Acetaldehyde <=> Acetate. Acetaldehyde + NAD+ + H2O <=> Acetate + NADH + H+ (R00710, EC 1.2.1.3). Catalysed by aldehyde dehydrogenase (NAD+): CES85_3540, CES85_0841, CES85_5003, CES85_4130, CES85_4353, CES85_3100, CES85_5699, CES85_2763.
  Acetaldehyde <=> Acetate. Acetaldehyde + NADP+ + H2O <=> Acetate + NADPH + H+ (R00711, EC 1.2.1.-). Catalysed by aldehyde dehydrogenase: CES85_0225.
  Ethanol <=> Acetaldehyde. Ethanol + NAD+ <=> Acetaldehyde + NADH + H+ (R00754, EC 1.1.1.1). Catalysed by S-(hydroxymethyl)glutathione dehydrogenase / alcohol dehydrogenase: CES85_0147; alcohol dehydrogenase, propanol-preferring: CES85_0226.
  (R)-S-Lactoylglutathione => (R)-Lactate. (R)-S-Lactoylglutathione + H2O <=> Glutathione + (R)-Lactate (R01736, EC 3.1.2.6). Catalysed by hydroxyacylglutathione hydrolase: gloB (CES85_2522), CES85_1745.
  (R)-Lactaldehyde <=> Methylglyoxal. (R)-Lactaldehyde + NAD+ <=> Methylglyoxal + NADH + H+ (R02527, EC 1.1.1.79). Catalysed by glyoxylate/hydroxypyruvate reductase: CES85_0008, CES85_3102.
  (R)-S-Lactoylglutathione <=> Methylglyoxal. (R)-S-Lactoylglutathione <=> Glutathione + Methylglyoxal (R02530, EC 4.4.1.5). Catalysed by lactoylglutathione lyase: CES85_0062, CES85_1408, CES85_3336.
  Ethanol => Acetaldehyde. Ethanol + Ubiquinone <=> Acetaldehyde + Ubiquinol (R09479, EC 1.1.5.5). Catalysed by alcohol dehydrogenase (quinone), cytochrome c subunit: CES85_4905.

## Compounds on the reference map, across all species
Pyruvate; Acetyl-CoA; Acetate; Oxaloacetate; Succinate; Formate; Thiamin diphosphate; Phosphoenolpyruvate; Malonyl-CoA; Acetaldehyde; Fumarate; (S)-Malate; (S)-Lactate; Acetyl phosphate; (R)-Lactate; Acetoacetyl-CoA; (S)-Lactaldehyde; Ethanol; Methylglyoxal; (R)-Lactaldehyde; (R)-2-Hydroxybutane-1,2,4-tricarboxylate; (R)-2-Ethylmalate; alpha-Isopropylmalate; Acetylenedicarboxylate; (R)-S-Lactoylglutathione; 2-Hydroxyethylenedicarboxylate; 2-(alpha-Hydroxyethyl)thiamine diphosphate; Acetyl adenylate; 2-Propylmalate; Enzyme N6-(lipoyl)lysine; Enzyme N6-(dihydrolipoyl)lysine; [Dihydrolipoyllysine-residue acetyltransferase] S-acetyldihydrolipoyllysine

This pathway is Pyruvate metabolism - Ochrobactrum quorumnocens.
KEGG pathway och00620
Class: Metabolism > Carbohydrate metabolism

## Modules complete in this genome
  Pyruvate oxidation, pyruvate => acetyl-CoA (M00307)
  CAM (Crassulacean acid metabolism), light (M00169)

## Related pathways
  Glycolysis / Gluconeogenesis; Citrate cycle (TCA cycle); Fatty acid biosynthesis; Alanine, aspartate and glutamate metabolism; Glycine, serine and threonine metabolism; Valine, leucine and isoleucine biosynthesis; Lysine biosynthesis; Glyoxylate and dicarboxylate metabolism; Propanoate metabolism; Butanoate metabolism; Nicotinate and nicotinamide metabolism
